# RNA biosynthesis > RNA polymerase II-dependent transcription > transcription co-activation > MEDIATOR complex > head module > component MED6

Organism: Citrus clementina
Source: MapMan bin assignment (PLAZA 5.0)

Genes assigned to this bin (1):
- LOC18037605 (mediator of RNA polymerase II transcription subunit 6)

Identifier: 15.3.4.4.1.1
Parent bin: RNA biosynthesis > RNA polymerase II-dependent transcription > transcription co-activation > MEDIATOR complex > head module
